L-threonine biosynthesis in Colocasia esculenta

Class: Amino-acid biosynthesis. Proteins placed by automatic annotation (unreviewed entries).

Sub-pathway: L-threonine from L-aspartate
Step 1 of 5: aspartate kinase (EC 2.7.2.4). Genes: Taro_011804 (A0A843UDT6)
  L-aspartate + ATP = 4-phospho-L-aspartate + ADP [RHEA:23776]
Step 3 of 5: homoserine dehydrogenase (EC 1.1.1.3). Genes: Taro_033760 (A0A843VPJ8)
  L-homoserine + NAD(+) = L-aspartate 4-semialdehyde + NADH + H(+) [RHEA:15757]
Step 3 of 5: homoserine dehydrogenase (EC 1.1.1.3). Genes: Taro_033758 (A0A843VPI9)
  L-homoserine + NADP(+) = L-aspartate 4-semialdehyde + NADPH + H(+) [RHEA:15761]
Step 4 of 5: homoserine kinase (EC 2.7.1.39). Genes: Taro_050351 (A0A843XDH5)
  L-homoserine + ATP = O-phospho-L-homoserine + ADP + H(+) [RHEA:13985]
Step 5 of 5: threonine synthase (EC 4.2.3.1). Genes: Taro_050244 (A0A843XD81)
  O-phospho-L-homoserine + H2O = L-threonine + phosphate [RHEA:10840]

Not placed at a step:
Other members. Genes: Taro_054730 (A0A843XQW7), Taro_055080 (A0A843XS99)
